Ethanolamine degradation in Pandoraea terrae

Class: Amine and polyamine degradation. Proteins placed by automatic annotation (unreviewed entries).

Member: ethanolamine ammonia-lyase (EC 4.3.1.7). Genes: eutC (PTE30175_03025, A0A5E4W9C4), eutB (PTE30175_03026, A0A5E4WB12)
  ethanolamine = acetaldehyde + NH4(+) [RHEA:15313]
